Organism: Daejeonella lutea. Proteins placed by automatic annotation (unreviewed entries).

Member: molybdopterin molybdotransferase (EC 2.10.1.1). Genes: SAMN05661099_0048 (A0A1T4ZWZ3)
  adenylyl-molybdopterin + molybdate = Mo-molybdopterin + AMP + H(+) [RHEA:35047]
Member: GTP 3',8-cyclase (EC 4.1.99.22). Genes: SAMN05661099_0049 (A0A1T4ZY35)
  GTP + AH2 + S-adenosyl-L-methionine = (8S)-3',8-cyclo-7,8-dihydroguanosine 5'-triphosphate + 5'-deoxyadenosine + L-methionine + A + H(+) [RHEA:49576]
Other members. Genes: SAMN05661099_0489 (A0A1T5A9D5)

Pathway: molybdopterin biosynthesis (cofactor biosynthesis) in Daejeonella lutea.
